A KEGG organism pathway
Organism: Pseudomonas antarctica (Prokaryotes > Bacteria > other Gammaproteobacteria > Pseudomonas)
Projected from a reference pathway through KEGG orthologs, so not all of it need apply to this organism.

Interactions and regulation (reference wiring, genes placed by orthology):
- Key: -> activation, -| inhibition, => induced expression, =| repressed expression, --- binding, -+- dissociation, ..> indirect effect, -/- lost interaction, ... state change.
- A7J50_4094 [cheA] -> A7J50_4096 [cheY]; A7J50_2986 [cheB]/A7J50_4093 [cheB]; A7J50_0965 [cheV]/A7J50_4079 [cheV]/A7J50_4499 [cheV] (phosphorylation)
- A7J50_2986 [cheB]/A7J50_4093 [cheB] -> A7J50_0120 [mcp] group (A7J50_0120 [mcp], A7J50_0368 [mcp], A7J50_0369 [mcp], A7J50_0436 [mcp], A7J50_0602 [mcp], A7J50_0685 [mcp], A7J50_1467 [mcp], A7J50_1969 [mcp], A7J50_1990 [mcp], A7J50_2123 [mcp], A7J50_2125 [mcp], A7J50_2478 [mcp], A7J50_2725 [mcp], A7J50_2845 [mcp], A7J50_3107 [mcp], A7J50_3142 [mcp], A7J50_3226 [mcp], A7J50_3616 [mcp], A7J50_3907 [mcp], A7J50_4224 [mcp], A7J50_4549 [mcp], A7J50_4557 [mcp], A7J50_4584 [mcp], A7J50_4705 [mcp], A7J50_4740 [mcp], A7J50_4920 [mcp], A7J50_5688 [mcp]); A7J50_4249 [aer] (demethylation, inhibition)
- A7J50_4249 [aer] -> the complex of A7J50_4088 [cheW]/A7J50_4089 [cheW] + A7J50_4094 [cheA]
- A7J50_0120 [mcp] group -> the complex of A7J50_4088 [cheW]/A7J50_4089 [cheW] + A7J50_4094 [cheA]
- A7J50_4096 [cheY] ..> the complex of A7J50_4109 [fliN] + A7J50_4110 [fliM] + A7J50_4119 [fliG]
- the complex of A7J50_4109 [fliN] + A7J50_4110 [fliM] + A7J50_4119 [fliG] ..> the complex of A7J50_0496 [motA]/A7J50_4092 [motA] + A7J50_0497 [motB]/A7J50_4091 [motB]
- A7J50_2987 [cheR]/A7J50_4498 [cheR] -> A7J50_0120 [mcp] group; A7J50_4249 [aer] (methylation, inhibition)
- A7J50_4095 [cheZ] -| A7J50_4096 [cheY] (dephosphorylation)
- A7J50_4109 [fliN] -| A7J50_4096 [cheY] (dephosphorylation)
- D-Ribose -> A7J50_2837 [rbsB]/A7J50_3658 [rbsB]/A7J50_3839 [rbsB]
- Dipeptide -> A7J50_0829 [dppA] group (A7J50_0829 [dppA], A7J50_0831 [dppA], A7J50_0832 [dppA], A7J50_0833 [dppA], A7J50_5715 [dppA])

Genes:
- A7J50_0120: chemotaxis protein [K03406]
- A7J50_0368: chemotaxis protein [K03406]
- A7J50_0369: methyl-accepting chemotaxis protein [K03406]
- A7J50_0436: methyl-accepting chemotaxis protein [K03406]
- A7J50_0602: methyl-accepting chemotaxis protein [K03406]
- A7J50_0685: chemotaxis protein [K03406]
- A7J50_1467: chemotaxis protein [K03406]
- A7J50_1969: methyl-accepting chemotaxis protein [K03406]
- A7J50_1990: chemotaxis protein [K03406]
- A7J50_2123: methyl-accepting chemotaxis protein [K03406]
- A7J50_2125: chemotaxis protein [K03406]
- A7J50_2478: methyl-accepting chemotaxis protein [K03406]
- A7J50_2725: Putative methyl-accepting chemotaxis protein [K03406]
- A7J50_2845: chemotaxis protein [K03406]
- A7J50_3107: Putative methyl-accepting chemotaxis receptor protein [K03406]
- A7J50_3142: chemotaxis protein [K03406]
- A7J50_3226: methyl-accepting chemotaxis protein [K03406]
- A7J50_3616: chemotaxis protein [K03406]
- A7J50_3907: Chemotaxis protein [K03406]
- A7J50_4224: chemotaxis sensory transducer [K03406]
- A7J50_4549: pili assembly chaperone [K03406]
- A7J50_4557: chemotaxis protein [K03406]
- A7J50_4584: pili assembly chaperone [K03406]
- A7J50_4705: chemotaxis protein [K03406]
- A7J50_4740: methyl-accepting chemotaxis protein [K03406]
- A7J50_4920: methyl-accepting chemotaxis protein [K03406]
- A7J50_5688: chemotaxis protein [K03406]
- A7J50_4249: Chemotaxis protein [K03776]
- A7J50_2837: Putative sugar ABC transport system, lipoprotein [K10439]
- A7J50_3658: Putative sugar-binding exported protein [K10439]
- A7J50_3839: LacI family transcriptional regulator [K10439]
- A7J50_0829: peptide ABC transporter substrate-binding protein [K12368]
- A7J50_0831: peptide ABC transporter substrate-binding protein [K12368]
- A7J50_0832: ABC transporter [K12368]
- A7J50_0833: ABC transporter [K12368]
- A7J50_5715: peptide ABC transporter substrate-binding protein [K12368]
- A7J50_4094: chemotaxis protein CheA [K03407; EC 2.7.13.3]
- A7J50_4088: Chemotaxis protein CheW [K03408]
- A7J50_4089: chemotaxis protein CheW [K03408]
- A7J50_4096: Histidine kinase [K03413]
- A7J50_4095: protein phosphatase [K03414]
- A7J50_2986: Protein-glutamate methylesterase, CheB [K03412; EC 3.1.1.61, 3.5.1.44]
- A7J50_4093: chemotaxis protein CheY [K03412; EC 3.1.1.61, 3.5.1.44]
- A7J50_0965: chemotaxis protein CheW [K03415]
- A7J50_4079: chemotaxis protein CheW [K03415]
- A7J50_4499: chemotaxis protein CheW [K03415]
- A7J50_2987: Chemotaxis protein CheR [K00575; EC 2.1.1.80]
- A7J50_4498: chemotaxis protein CheR [K00575; EC 2.1.1.80]
- A7J50_4119: Flagellar motor switch protein FliG [K02410]
- A7J50_4110: flagellar motor switch protein FliM [K02416]
- A7J50_4109: Flagellar motor switch protein [K02417]
- A7J50_0496: Flagellar motor protein MotA [K02556]
- A7J50_4092: Putative chemotaxis protein [K02556]
- A7J50_0497: flagellar motor protein MotB [K02557]
- A7J50_4091: flagellar motor protein MotD [K02557]

This pathway is Bacterial chemotaxis - Pseudomonas antarctica.
KEGG pathway panr02030
Class: Cellular Processes > Cell motility

Chemotaxis is the process by which cells sense chemical gradients in their environment and then move towards more favorable conditions. In chemotaxis, events at the receptors control autophosphorylation of the CheA histidine kinase, and the phosphohistidine is the substrate for the response regulator CheY, which catalyzes the transfer of the phosphoryl group to a conserved aspartate. The resulting CheY-P can interact with the switch mechanism in the motor. This interaction causes a change in behavior, such as in direction or speed of rotation of flagella.
